DTMP biosynthesis via salvage pathway in Roseateles toxinivorans

Class: Pyrimidine metabolism. Proteins placed by automatic annotation (unreviewed entries).

Sub-pathway: dTMP from thymine
Step 1 of 2: thymidine phosphorylase (EC 2.4.2.4); pyrimidine-nucleoside phosphorylase (EC 2.4.2.2). Genes: deoA (DES47_103503, A0A4R6QNM8)
  thymidine + phosphate = 2-deoxy-alpha-D-ribose 1-phosphate + thymine [RHEA:16037]
